CMP-3-deoxy-D-manno-octulosonate biosynthesis in Nitratireductor pacificus pht-3B

Class: Nucleotide-sugar biosynthesis. Proteins placed by automatic annotation (unreviewed entries).

Sub-pathway: CMP-3-deoxy-D-manno-octulosonate from 3-deoxy-D-manno-octulosonate and CTP
Step 1 of 1: 3-deoxy-manno-octulosonate cytidylyltransferase (EC 2.7.7.38). Genes: kdsB (NA2_08344, K2MQA1)
  3-deoxy-alpha-D-manno-oct-2-ulosonate + CTP = CMP-3-deoxy-beta-D-manno-octulosonate + diphosphate [RHEA:23448]
